Organism: Brassica oleracea
Source: MapMan bin assignment (PLAZA 5.0)

Factor (1):
BolC3t15962H

Factor (1):
BolC1t02686H

Factor (2):
BolC9t58865H, BolC2t06772H

Factor (2):
BolC5t30098H, BolC8t49350H

Factor (1):
BolC8t48740H

MapMan bin: Protein biosynthesis > ribosome biogenesis > small ribosomal subunit (SSU) > SSU processome > pre-40S ribosomal subunit nuclear assembly > UtpB module
Identifier: 17.1.3.2.1.3
Parent bin: Protein biosynthesis > ribosome biogenesis > small ribosomal subunit (SSU) > SSU processome > pre-40S ribosomal subunit nuclear assembly
Child terms with annotated genes: Protein biosynthesis > ribosome biogenesis > small ribosomal subunit (SSU) > SSU processome > pre-40S ribosomal subunit nuclear assembly > UtpB module > assembly factor (UTP21) (1); Protein biosynthesis > ribosome biogenesis > small ribosomal subunit (SSU) > SSU processome > pre-40S ribosomal subunit nuclear assembly > UtpB module > assembly factor (UTP12) (1); Protein biosynthesis > ribosome biogenesis > small ribosomal subunit (SSU) > SSU processome > pre-40S ribosomal subunit nuclear assembly > UtpB module > assembly factor (TOZ) (2); Protein biosynthesis > ribosome biogenesis > small ribosomal subunit (SSU) > SSU processome > pre-40S ribosomal subunit nuclear assembly > UtpB module > assembly factor (PWP2/UTP1) (2); Protein biosynthesis > ribosome biogenesis > small ribosomal subunit (SSU) > SSU processome > pre-40S ribosomal subunit nuclear assembly > UtpB module > assembly factor (UTP6) (1)
